Aromatic amino acid biosynthesis in Parashewanella tropica MEBiC05444

Genome GCF_004358445.1 (Gammaproteobacteria); 17 of 23 orthologous groups present.

- AroG1, 3-deoxy-D-arabino-heptulosonate 7-phosphate (DAHP) synthase (COG0722; EC 2.5.1.54): E2H97_RS03325 (WP_133405815.1, 359 aa), E2H97_RS03330 (WP_133405816.1, 351 aa), E2H97_RS11375 (WP_133407253.1, 353 aa)
  D-erythrose 4-phosphate + phosphoenolpyruvate + H2O = 7-phospho-2-dehydro-3-deoxy-D-arabino-heptonate + phosphate
- AroB, 3-dehydroquinate synthetase (COG0337; EC 4.2.3.4): E2H97_RS01825 (WP_133405540.1, 366 aa)
  7-phospho-2-dehydro-3-deoxy-D-arabino-heptonate = 3-dehydroquinate + phosphate
- AroQ, 3-dehydroquinate dehydratase (COG0757; EC 4.2.1.10): E2H97_RS15720 (WP_133408012.1, 144 aa)
  3-dehydroquinate = 3-dehydroshikimate + H2O
- AroE, Shikimate 5-dehydrogenase (COG0169; EC 1.1.1.25): E2H97_RS01240 (WP_133405441.1, 274 aa)
  shikimate + NADP(+) = 3-dehydroshikimate + NADPH + H(+)
- AroK, Shikimate kinase (COG0703; EC 2.7.1.71): E2H97_RS01820 (WP_121839319.1, 171 aa)
  shikimate + ATP = 3-phosphoshikimate + ADP + H(+)
- AroA, 5-enolpyruvylshikimate-3-phosphate synthase (COG0128; EC 2.5.1.19): E2H97_RS08315 (WP_133406710.1, 427 aa)
  3-phosphoshikimate + phosphoenolpyruvate = 5-O-(1-carboxyvinyl)-3-phosphoshikimate + phosphate
- AroC, Chorismate synthase (COG0082; EC 4.2.3.5): E2H97_RS12930 (WP_133407517.1, 364 aa)
  5-O-(1-carboxyvinyl)-3-phosphoshikimate = chorismate + phosphate
- PheA, Chorismate mutase (COG1605; EC 5.4.99.5): E2H97_RS05445 (WP_133406204.1, 380 aa), E2H97_RS11765 (WP_133407321.1, 391 aa), E2H97_RS12625 (WP_133407463.1, 174 aa)
  chorismate = prephenate
- PheA2, Prephenate dehydratase (COG0077; EC 4.2.1.51): E2H97_RS11765 (WP_133407321.1, 391 aa)
  prephenate + H(+) = 3-phenylpyruvate + CO2 + H2O
- TyrA, Prephenate dehydrogenase (COG0287; EC 1.3.1.12): E2H97_RS05445 (WP_133406204.1, 380 aa)
  prephenate + NAD(+) = 3-(4-hydroxyphenyl)pyruvate + CO2 + NADH
- TrpE, Anthranilate/para-aminobenzoate synthases component I (COG0147): E2H97_RS07145 (WP_133406509.1, 513 aa), E2H97_RS08280 (WP_133406703.1, 467 aa)
- PabA, Anthranilate/para-aminobenzoate synthase component II (glutamine amidotransferase) (COG0512): E2H97_RS03155 (WP_133405784.1, 194 aa), E2H97_RS07140 (WP_133406508.1, 195 aa)
- TrpD, Anthranilate phosphoribosyltransferase glycosyltransferase domain (COG0547; EC 2.4.2.18): E2H97_RS07135 (WP_133406507.1, 339 aa)
  N-(5-phospho-beta-D-ribosyl)anthranilate + diphosphate = 5-phospho-alpha-D-ribose 1-diphosphate + anthranilate
- TrpF, Phosphoribosylanthranilate isomerase (COG0135; EC 5.3.1.24): E2H97_RS07130 (WP_133406506.1, 462 aa)
  N-(5-phospho-beta-D-ribosyl)anthranilate = 1-(2-carboxyphenylamino)-1-deoxy-D-ribulose 5-phosphate
- TrpC, Indole-3-glycerol phosphate synthase (COG0134; EC 4.1.1.48): E2H97_RS07130 (WP_133406506.1, 462 aa)
  1-(2-carboxyphenylamino)-1-deoxy-D-ribulose 5-phosphate + H(+) = (1S,2R)-1-C-(indol-3-yl)glycerol 3-phosphate + CO2 + H2O
- TrpA, Tryptophan synthase alpha chain (COG0159; EC 4.2.1.20): E2H97_RS07120 (WP_133406504.1, 272 aa)
  (1S,2R)-1-C-(indol-3-yl)glycerol 3-phosphate + L-serine = D-glyceraldehyde 3-phosphate + L-tryptophan + H2O
- TrpB, Tryptophan synthase beta chain (COG0133; EC 4.2.1.20): E2H97_RS07125 (WP_133406505.1, 400 aa)
  (1S,2R)-1-C-(indol-3-yl)glycerol 3-phosphate + L-serine = D-glyceraldehyde 3-phosphate + L-tryptophan + H2O
Not found in this genome: AroGA (COG2876), AroG2 (COG3200), AroD (COG0710), AroK2 (COG1685), AroH (COG4401), TrpB2 (COG1350)
